Pathway: Novobiocin biosynthesis - Paramuribaculum intestinale
KEGG pathway pii00401
Organism: Paramuribaculum intestinale (Prokaryotes > Bacteria > Bacteroidota > Paramuribaculum)
Projected from a reference pathway through KEGG orthologs, so not all of it need apply to this organism.
Only part of this genome's gene assignments is listed here.
Class: Metabolism > Biosynthesis of other secondary metabolites

[Reactions]
* L-Tyrosine <=> 3-(4-Hydroxyphenyl)pyruvate. L-Tyrosine + 2-Oxoglutarate <=> 3-(4-Hydroxyphenyl)pyruvate + L-Glutamate (R00734, EC 2.6.1.1). Catalysed by aspartate aminotransferase: NF347_04680, NF347_09300.
